EMBL GEMs Planifilum fulgidum DSM 44945: Exchange and demand reactions
Organism: Planifilum fulgidum DSM 44945
207 reactions.

Boundary reactions, extracellular space, both ways: (S)-Propane-1,2-diol; D-Glucose; H2O; 2-Dehydro-D-gluconate; H+; 2 Hydroxymethyl phenol; 2-Phosphoglycolate; L-Leucine; 3 Hydroxyphenylacetic acid; 3-Methylbutanoic acid; 4-Aminobenzoate; 4-Hydroxybenzoate; L-Alanine; 4-Hydroxy-L-threonine; Chloride; L-alanine-D-glutamate-meso-2,6-diaminoheptanedioate-D-alanine; L-Arabinose; L Arabinitol; Acetoacetate; Acetaldehyde; N-Acetyl-D-glucosamine; Acetate; Choline; N-Acetylneuraminate; Phosphate; Ammonium; 2-Oxoglutarate; L-Malate; D-Alanyl-D-alanine; D-Alanine; L-Glutamine; Glycine; L-Serine; L-Threonine; L-Arginine; Allantoin; AMP; Cys-Gly; Maltose; N-Acetyl-D-glucosamine(anhydrous)N-Acetylmuramic acid; D Arabinose; Fe3+; Arbutin; L-Lysine; Ornithine; L-Aspartate; Potassium; L-Proline; Cellobiose; Methanol; Alpha Methyl D glucoside; Beta Methylglucoside; R R 2 3 Butanediol; Butanesulfonate; Butanesulfonate; Butyrate (n-C4:0); Benzoate; Calcium; 1,5-Diaminopentane; Catechol; Citrate; Magnesium; Mn2+; Co2+; Zinc; Succinate; Formate; Oxalate; CMP; CO2; L-Carnitine; Cytosine; Cu2+; Cu+; O2; L-Glutamate; Diacetyl; DAMP; Decanoate (n-C10:0); DCMP; Deoxycytidine; DGMP; Deoxyguanosine; D-Lactate; Dimethyl sulfide; Dimethyl sulfoxide; Deoxyribose; D-Serine; DTMP; D-Galacturonate; Ethanolamine; Ethanesulfonate; Ethanesulfonate; Ethanol; H2; Fe2+; Fumarate; Sn-Glycero-3-phosphoethanolamine; Glycerophosphoglycerol; D-Galactose; D Galactarate; D-Galactarate; Galactitol; Reduced glutathione; D-Gluconate; D-Glucarate; D-Glucuronate; Beta-1,3/1,4-glucan (Barley, n=6, Glc beta1->3,4 Glc); Beta-1,3/1,4-glucan (Barley, n=4, Glc beta1->3,4 Glc); Glycerol 3-phosphate; D-Glyceraldehyde; Glycine betaine; Glycerol; GMP; Guanosine; Oxidized glutathione; Hydrogen peroxide; Guanine; Hydrogen sulfide; Hexanesulfonate; L-Histidine; 4-Hydroxyphenylacetate; 3-(3-hydroxy-phenyl)propionate; Hydroquinone; Hypoxanthine; Taurine; Indole 3 acetaldehyde; L-Idonate; L-Isoleucine; IMP; Myo-Inositol; Isethionic acid; Isethionate; Alpha L Arabinan; Lactose; Laminaribiose; D-Malate; Maltoheptaose; D-Mannose; 2(alpha-D-Mannosyl)-D-glycerate; Mannotetraose; Two linked disacharide pentapeptide murein units (uncrosslinked, middle of chain); Two disacharide linked murein units, pentapeptide crosslinked tetrapeptide (A2pm->D-ala) (middle of chain); Two disacharide linked murein units, pentapeptide corsslinked tripeptide (A2pm->A2pm) (middle of chain); Three linked disacharide pentapeptide murein units (uncrosslinked, middle of chain); Three disacharide linked murein units (pentapeptide crosslinked tetrapeptide (A2pm->D-ala) tetrapeptide corsslinked tetrapeptide (A2pm->D-ala)) (middle of chain); Two disacharide linked murein units, tetrapeptide corsslinked tetrapeptide (A2pm->D-ala) (middle of chain); Three disacharide linked murein units (tetrapeptide crosslinked tetrapeptide (A2pm->D-ala) & tetrapeptide corsslinked tetrapeptide (A2pm->D-ala)) (middle of chain); Two linked disacharide pentapeptide and tetrapeptide murein units (uncrosslinked, middle of chain); Two linked disacharide tetrapeptide murein units (uncrosslinked, middle of chain).
Boundary reactions, extracellular space, both ways: Two linked disacharide tetrapeptide and tripeptide murein units (uncrosslinked, middle of chain); Two linked disacharide pentapeptide and tripeptide murein units (uncrosslinked, middle of chain); Melibiose; L-Methionine; Undecaprenyl-diphospho-N-acetylmuramoyl-(N-acetylglucosamine)-L-ala-D-glu-meso-2,6-diaminopimeloyl-D-ala-D-ala; Undecaprenyl diphosphate; Methanesulfonate; Nitrous oxide; Nitrite; UMP; Nitrate; Nitric oxide; Octanoate (n-C8:0); Phenylacetic acid; (R)-Pantothenate; Propionate (n-C3:0); Putrescine; Pyridoxine; Pyruvate; Sulfate; Urate; L-Valine; Raffinose; Ribitol; Spermidine; Urea; D-Ribose; Salicin; D-Sorbitol; Shikimate; Sulfite; Sulfur; Sucrose; Sulfoacetate; Sulfoacetate; L-tartrate; Toluene; Trehalose; Thiosulfate; Undecaprenyl phosphate; Uracil; Xanthine; Xanthosine 5'-phosphate; Xanthosine; Xylan (12 backbone units, 3 glcur side chain); Xylan (4 backbone units, 1 glcur side chain); Xylan (8 backbone units, 2 glcur side chain); Xylotriose; D-Xylose; Xylobiose; L-Xylulose.
Boundary reactions, cytosol, leaves the system: 2-Octaprenyl-6-hydroxyphenol; P-Cresol; 4-Hydroxy-benzyl alcohol; 5'-deoxyribose; Heme O; Siroheme.